Betaine biosynthesis via choline pathway in Certhia familiaris

Class: Amine and polyamine biosynthesis. Proteins placed by automatic annotation (unreviewed entries).

Sub-pathway: betaine aldehyde from choline (cytochrome c reductase route)
Step 1 of 1: choline dehydrogenase (EC 1.1.99.1). Genes: Chdh (CERFAM_R10479, A0A851RZ46)
  choline + A = betaine aldehyde + AH2 [RHEA:17433]
